Organism: Trochodendron aralioides
Source: MapMan bin assignment (PLAZA 5.0)

Genes assigned to this bin (3):
- TAR381G0984
- TAR374G1451
- TAR375G0494

MapMan bin: Chromatin organisation > post-translational histone modification > histone lysine methylation > class-IV histone methyltransferase (ATXR)
Identifier: 12.3.3.5
Parent bin: Chromatin organisation > post-translational histone modification > histone lysine methylation
